NADH dehydrogenase in Salarchaeum japonicum JCM 16327

Genome GCF_020614395.1 (Euryarchaeota); 12 of 15 orthologous groups present.

- NuoB, NADH:ubiquinone oxidoreductase 20 kD subunit (chain B) or related Fe-S oxidoreductase (COG0377; EC 7.1.1.2): LI334_RS09820 (WP_227260599.1, 235 aa)
- NuoD, NADH:ubiquinone oxidoreductase 49 kD subunit (chain D) (COG0649; EC 7.1.1.2): LI334_RS09815 (WP_227260597.1, 559 aa)
- NuoK, NADH:ubiquinone oxidoreductase subunit 11 or 4L (chain K) (COG0713; EC 7.1.1.2): LI334_RS09790 (WP_145843822.1, 100 aa)
- NuoA, NADH:ubiquinone oxidoreductase subunit 3 (chain A) (COG0838; EC 7.1.1.2): LI334_RS09825 (WP_227260601.1, 132 aa)
- NuoJ, NADH:ubiquinone oxidoreductase subunit 6 (chain J) (COG0839; EC 7.1.1.2): LI334_RS09800 (WP_227260591.1, 90 aa)
- NuoC, NADH:ubiquinone oxidoreductase 27 kD subunit (chain C) (COG0852; EC 7.1.1.2): LI334_RS09815 (WP_227260597.1, 559 aa)
- NuoH, NADH:ubiquinone oxidoreductase subunit 1 (chain H) (COG1005; EC 7.1.1.2): LI334_RS09810 (WP_227260595.1, 349 aa)
- NuoN, NADH:ubiquinone oxidoreductase subunit 2 (chain N) (COG1007; EC 7.1.1.2): LI334_RS09775 (WP_227260583.1, 488 aa)
- NuoM, NADH:ubiquinone oxidoreductase subunit 4 (chain M) (COG1008; EC 7.1.1.2): LI334_RS09780 (WP_227260585.1, 505 aa)
- NuoL, Membrane H+-translocase/NADH:ubiquinone oxidoreductase subunit 5 (chain L)/Multisubunit Na+/H+ antiporter, MnhA subunit (COG1009; EC 7.1.1.2): LI334_RS05140 (WP_227262102.1, 494 aa), LI334_RS05340 (WP_227262139.1, 796 aa), LI334_RS09785 (WP_227260587.1, 669 aa)
- NuoI, Formate hydrogenlyase subunit 6/NADH:ubiquinone oxidoreductase 23 kD subunit (chain I) (COG1143; EC 7.1.1.2): LI334_RS00230 (WP_227261158.1, 105 aa), LI334_RS09805 (WP_227260593.1, 153 aa)
- NuoF, NADH:ubiquinone oxidoreductase, NADH-binding 51 kD subunit (chain F) (COG1894; EC 7.1.1.2): LI334_RS05930 (WP_227262249.1, 496 aa)
Not found in this genome: NuoG (COG1034), NuoE (COG1905), NDUFA12 (COG3761)
